RNA biosynthesis > DNA-dependent RNA polymerase complexes > RNA polymerase III complex > subunit NRPC9
Zea mays, MapMan bin assignment (MapMan store resource 537)

Identifier: 15.1.3.7
Parent bin: RNA biosynthesis > DNA-dependent RNA polymerase complexes > RNA polymerase III complex

Genes assigned to this bin (2):
- Zm00001d033727
- LOC100193056 (DNA-directed RNA polymerase subunit)
